Organism: Halomonas ventosae. Proteins placed by automatic annotation (unreviewed entries).

Sub-pathway: 3-deoxy-D-manno-octulosonate from D-ribulose 5-phosphate
Step 2 of 3: 3-deoxy-8-phosphooctulonate synthase (EC 2.5.1.55). Genes: kdsA (BCL64_105253, A0A2T0VP11), kdsA (DFO68_11153, A0A4R6HCP0)
  D-arabinose 5-phosphate + phosphoenolpyruvate + H2O = 3-deoxy-alpha-D-manno-2-octulosonate-8-phosphate + phosphate [RHEA:14053]

Pathway: 3-deoxy-D-manno-octulosonate biosynthesis (carbohydrate biosynthesis) in Halomonas ventosae.
